Pathway: Vitamin B6 metabolism - Kurthia zopfii
KEGG pathway kzo00750
Organism: Kurthia zopfii (Prokaryotes > Bacteria > Bacilli > Kurthia)
Genes are placed on KEGG's reference pathway by orthology. The organism may not use every step.
Class: Metabolism > Metabolism of cofactors and vitamins

[Reactions]
- D-Ribose 5-phosphate + D-Glyceraldehyde 3-phosphate + L-Glutamine => Pyridoxal phosphate. D-Ribose 5-phosphate + D-Glyceraldehyde 3-phosphate + L-Glutamine <=> Pyridoxal phosphate + L-Glutamate + 3 H2O + Orthophosphate (R10089, EC 4.3.3.6). Catalysed by pyridoxal 5'-phosphate synthase pdxS subunit: pdxS (NCTC404_00758); pyridoxal 5'-phosphate synthase pdxT subunit: pdxT (NCTC404_00757).
- O-Phospho-4-hydroxy-L-threonine => 4-Hydroxy-L-threonine. O-Phospho-4-hydroxy-L-threonine + H2O <=> 4-Hydroxy-L-threonine + Orthophosphate (R05086, EC 4.2.3.1). Catalysed by threonine synthase: thrC (NCTC404_01119).
- Pyridoxal => Pyridoxal phosphate. ATP + Pyridoxal <=> ADP + Pyridoxal phosphate (R00174, EC 2.7.1.35). Catalysed by pyridoxine kinase: pdxK (NCTC404_00533).
- Pyridoxine => Pyridoxine phosphate. ATP + Pyridoxine <=> ADP + Pyridoxine phosphate (R01909, EC 2.7.1.35). Catalysed by pyridoxine kinase: pdxK.
- Pyridoxamine => Pyridoxamine phosphate. ATP + Pyridoxamine <=> ADP + Pyridoxamine phosphate (R02493, EC 2.7.1.35). Catalysed by pyridoxine kinase: pdxK.

[Modules complete in this genome]
- Pyridoxal phosphate biosynthesis, R5P + glyceraldehyde-3P + glutamine => pyridoxal-P (M00916)
